PRPP biosynthesis I

Organism: Quercus suber
Source: Plant Reactome R-QSU-1119278

Inferred computationally, by protein orthology, from the curated rice pathway; names of forms and residue numbers follow that pathway's proteins.

Part of: Nucleotide metabolism

Steps:

Step 1. ribose-phosphate diphosphokinase
ATP + R5P -> AMP + PRPP
Compartment: cytosol
Catalyst: ribose phosphate diphosphokinase, ribose phosphate diphosphokinase activity (EC 2.7.6.1)
Where:
  R5P = D-ribofuranose 5-phosphate(2-)
  PRPP = 5-O-phosphonato-alpha-D-ribofuranosyl diphosphate(5-)
  ribose phosphate diphosphokinase = any of gene-CFP56_36822, gene-CFP56_39298, gene-CFP56_15210

Genes (3): gene-CFP56_15210, gene-CFP56_36822, gene-CFP56_39298